Other glycan degradation - Deinococcus irradiatisoli
KEGG pathway dez00511
Organism: Deinococcus irradiatisoli (Prokaryotes > Bacteria > Deinococcota > Deinococcus)
Derived from the reference map by orthology, which does not show that the pathway is active here.
Class: Metabolism > Glycan biosynthesis and metabolism

## Genes
DKM44_00280: glycoside hydrolase [K12373; EC 3.2.1.52]
DKM44_00805: alpha-mannosidase [K01191; EC 3.2.1.24]
DKM44_00820: alpha-mannosidase [K01191; EC 3.2.1.24]
DKM44_00845: hypothetical protein [K01192; EC 3.2.1.25]
